# Cysteine and methionine metabolism - Teichococcus cervicalis
KEGG pathway rcv00270
Organism: Teichococcus cervicalis (Prokaryotes > Bacteria > Alphaproteobacteria > Roseomonas)
Derived from the reference map by orthology, which does not show that the pathway is active here.
Class: Metabolism > Amino acid metabolism

Cysteine and methionine are sulfur-containing amino acids. Cysteine is synthesized from serine through different pathways in different organism groups. In bacteria and plants, cysteine is converted from serine (via acetylserine) by transfer of hydrogen sulfide. In animals, methionine-derived homocysteine is used as sulfur source and its condensation product with serine (cystathionine) is converted to cysteine. Cysteine is metabolized to pyruvate in multiple routes. Methionine is an essential amino acid, which animals cannot synthesize. In bacteria and plants, methionine is synthesized from aspartate. S-Adenosylmethionine (SAM), synthesized from methionine and ATP, is a methyl group donor in many important transfer reactions including DNA methylation for regulation of gene expression. SAM may also be used to regenerate methionine in the methionine salvage pathway.

## Cysteine biosynthesis, serine => cysteine (module M00021, complete in this genome)
(1) L-Serine <=> O-Acetyl-L-serine. L-Serine + Acetyl-CoA <=> O-Acetyl-L-serine + CoA (R00586, EC 2.3.1.30). Catalysed by serine O-acetyltransferase: cysE (PFY06_12235), PFY06_20875.
(2) O-Acetyl-L-serine + Hydrogen sulfide => L-Cysteine. O-Acetyl-L-serine + Hydrogen sulfide <=> L-Cysteine + Acetate (R00897, EC 2.5.1.47). Catalysed by cysteine synthase: cysK (PFY06_08595), PFY06_14350.

## Methionine salvage pathway (module M00034, partly present)
(1) L-Methionine => S-Adenosyl-L-methionine. Orthophosphate + Diphosphate + S-Adenosyl-L-methionine <=> ATP + L-Methionine + H2O (R00177, EC 2.5.1.6). Catalysed by S-adenosylmethionine synthetase: metK (PFY06_00760).
(2) S-Adenosyl-L-methionine => S-Adenosylmethioninamine. S-Adenosyl-L-methionine + H+ <=> S-Adenosylmethioninamine + CO2 (R00178, EC 4.1.1.50). Catalysed by S-adenosylmethionine decarboxylase: speD (PFY06_10715).
(3) S-Adenosylmethioninamine => 5'-Methylthioadenosine. S-Adenosylmethioninamine + Putrescine <=> 5'-Methylthioadenosine + Spermidine (R01920, EC 2.5.1.16). Catalysed by spermidine synthase: speE (PFY06_10710).
(4) 5'-Methylthioadenosine => 5-Methylthio-D-ribose. Reaction R01401. No gene is listed for this step.
(5) 5-Methylthio-D-ribose => S-Methyl-5-thio-D-ribose 1-phosphate. Reaction R04143. No gene is listed for this step.
  Alternative to steps 4-5: 5'-Methylthioadenosine => S-Methyl-5-thio-D-ribose 1-phosphate. 5'-Methylthioadenosine + Orthophosphate <=> Adenine + S-Methyl-5-thio-D-ribose 1-phosphate (R01402, EC 2.4.2.28). Catalysed by 5'-methylthioadenosine phosphorylase: PFY06_15610; purine-nucleoside/S-methyl-5'-thioadenosine phosphorylase / adenosine deaminase: pgeF (PFY06_14280).
(6) S-Methyl-5-thio-D-ribose 1-phosphate <=> S-Methyl-5-thio-D-ribulose 1-phosphate (R04420, EC 5.3.1.23). Catalysed by methylthioribose-1-phosphate isomerase: mtnA (PFY06_13090).
(7) S-Methyl-5-thio-D-ribulose 1-phosphate => 2,3-Diketo-5-methylthiopentyl-1-phosphate. S-Methyl-5-thio-D-ribulose 1-phosphate <=> 2,3-Diketo-5-methylthiopentyl-1-phosphate + H2O (R07392, EC 4.2.1.109). Catalysed by methylthioribulose-1-phosphate dehydratase: PFY06_13745.
(8) 2,3-Diketo-5-methylthiopentyl-1-phosphate => 2-Hydroxy-3-keto-5-methylthiopentenyl-1-phosphate. Reaction R07393. No gene is listed for this step.
(9) 2-Hydroxy-3-keto-5-methylthiopentenyl-1-phosphate => 1,2-Dihydroxy-5-(methylthio)pent-1-en-3-one. Reaction R07394. No gene is listed for this step.
  Alternative to steps 8-9: 2,3-Diketo-5-methylthiopentyl-1-phosphate => 1,2-Dihydroxy-5-(methylthio)pent-1-en-3-one. 2,3-Diketo-5-methylthiopentyl-1-phosphate + H2O <=> 1,2-Dihydroxy-5-(methylthio)pent-1-en-3-one + Orthophosphate (R07395, EC 3.1.3.77). Catalysed by enolase-phosphatase E1: mtnC (PFY06_13735).
(10) 1,2-Dihydroxy-5-(methylthio)pent-1-en-3-one => 4-Methylthio-2-oxobutanoic acid. 1,2-Dihydroxy-5-(methylthio)pent-1-en-3-one + Oxygen <=> 4-Methylthio-2-oxobutanoic acid + Formate (R07364, EC 1.13.11.54). Catalysed by 1,2-dihydroxy-3-keto-5-methylthiopentene dioxygenase: PFY06_13740.
(11) 4-Methylthio-2-oxobutanoic acid => L-Methionine. Reaction R07396 or R12507. No gene is listed for this step.

## Methionine biosynthesis, aspartate => homoserine => methionine (module M00017, partly present)
(1) L-Aspartate => 4-Phospho-L-aspartate. ATP + L-Aspartate <=> ADP + 4-Phospho-L-aspartate (R00480, EC 2.7.2.4). Catalysed by aspartate kinase: PFY06_07875.
(2) 4-Phospho-L-aspartate => L-Aspartate 4-semialdehyde. L-Aspartate 4-semialdehyde + Orthophosphate + NADP+ <=> 4-Phospho-L-aspartate + NADPH + H+ (R02291, EC 1.2.1.11). Catalysed by aspartate-semialdehyde dehydrogenase: PFY06_03670, PFY06_05180.
(3) L-Aspartate 4-semialdehyde <=> L-Homoserine. L-Homoserine + NAD+ <=> L-Aspartate 4-semialdehyde + NADH + H+ (R01773, EC 1.1.1.3). Catalysed by homoserine dehydrogenase: PFY06_07320. Alternatively: L-Homoserine + NADP+ <=> L-Aspartate 4-semialdehyde + NADPH + H+ (R01775, EC 1.1.1.3). Catalysed by homoserine dehydrogenase: PFY06_07320.
(4) L-Homoserine <=> O-Succinyl-L-homoserine. Succinyl-CoA + L-Homoserine <=> CoA + O-Succinyl-L-homoserine (R01777, EC 2.3.1.46). Catalysed by homoserine O-acetyltransferase/O-succinyltransferase: PFY06_15660, PFY06_06350.
(5) O-Succinyl-L-homoserine => L-Cystathionine. Reaction R03260. No gene is listed for this step.
(6) From the product of step 3: L-Homoserine => O-Phospho-L-homoserine. Reaction R01771. No gene is listed for this step.
(7) O-Phospho-L-homoserine => L-Cystathionine. Reaction R13363. No gene is listed for this step.
(8) L-Cystathionine => L-Homocysteine. L-Cystathionine + H2O <=> L-Homocysteine + Ammonia + Pyruvate (R01286, EC 4.4.1.13). Catalysed by cysteine-S-conjugate beta-lyase: PFY06_16650, metC (PFY06_13150).
(9) L-Homocysteine => L-Methionine. 5-Methyltetrahydrofolate + L-Homocysteine <=> Tetrahydrofolate + L-Methionine (R00946, EC 2.1.1.13). Catalysed by 5-methyltetrahydrofolate--homocysteine methyltransferase: metH (PFY06_00255). Alternatively: 5-Methyltetrahydropteroyltri-L-glutamate + L-Homocysteine <=> Tetrahydropteroyltri-L-glutamate + L-Methionine (R04405, EC 2.1.1.14). Catalysed by 5-methyltetrahydropteroyltriglutamate--homocysteine methyltransferase: PFY06_21620.

## Further reactions
  S-Adenosyl-L-homocysteine => L-Homocysteine. S-Adenosyl-L-homocysteine + H2O <=> Adenosine + L-Homocysteine (R00192, EC 3.13.2.1). Catalysed by adenosylhomocysteinase: ahcY (PFY06_00485).
  Methanethiol => L-Methionine. O-Acetyl-L-homoserine + Methanethiol <=> L-Methionine + Acetate (R00651, EC 2.5.1.49). Catalysed by O-acetylhomoserine (thiol)-lyase: PFY06_18625.
  1,2-Dihydroxy-5-(methylthio)pent-1-en-3-one => 3-(Methylthio)propanoate. 1,2-Dihydroxy-5-(methylthio)pent-1-en-3-one + Oxygen <=> 3-(Methylthio)propanoate + Formate + CO (R07363, EC 1.13.11.53). Catalysed by 1,2-dihydroxy-3-keto-5-methylthiopentene dioxygenase: PFY06_13740.
  L-Homoserine => O-Acetyl-L-homoserine. Acetyl-CoA + L-Homoserine <=> CoA + O-Acetyl-L-homoserine (R01776, EC 2.3.1.31). Catalysed by homoserine O-acetyltransferase/O-succinyltransferase: PFY06_15660, PFY06_06350.
  O-Acetyl-L-homoserine => L-Homocysteine. O-Acetyl-L-homoserine + Hydrogen sulfide <=> L-Homocysteine + Acetate (R01287, EC 2.5.1.49). Catalysed by O-acetylhomoserine (thiol)-lyase: PFY06_18625.
  O-Acetyl-L-homoserine => L-Homocysteine. O-Acetyl-L-homoserine + Thiosulfate + Thioredoxin + H+ <=> L-Homocysteine + Sulfite + Thioredoxin disulfide + Acetate (R02026). Catalysed by O-acetylhomoserine (thiol)-lyase: PFY06_18625.
  2-Oxobutanoate <=> (S)-2-Aminobutanoate. (S)-2-Aminobutanoate + 2-Oxoglutarate <=> 2-Oxobutanoate + L-Glutamate (R10991, EC 2.6.1.42). Catalysed by branched-chain amino acid aminotransferase: PFY06_00210, PFY06_08710.
  (S)-2-Aminobutanoate => gamma-L-Glutamyl-L-2-aminobutyrate. ATP + L-Glutamate + (S)-2-Aminobutanoate <=> ADP + Orthophosphate + gamma-L-Glutamyl-L-2-aminobutyrate (R10993, EC 6.3.2.2). Catalysed by glutamate---cysteine ligase: PFY06_02255.
  gamma-L-Glutamyl-L-2-aminobutyrate => Ophthalmate. ATP + gamma-L-Glutamyl-L-2-aminobutyrate + Glycine <=> ADP + Orthophosphate + Ophthalmate (R10994, EC 6.3.2.3). Catalysed by glutathione synthase: gshB (PFY06_12300).
  L-Cysteine <=> Pyruvate. L-Cysteine + H2O <=> Hydrogen sulfide + Pyruvate + Ammonia (R00782, EC 4.4.1.13). Catalysed by cysteine-S-conjugate beta-lyase: PFY06_16650, metC.
  3-Sulfino-L-alanine => 3-Sulfinylpyruvate. 3-Sulfino-L-alanine + 2-Oxoglutarate <=> 3-Sulfinylpyruvate + L-Glutamate (R02619, EC 2.6.1.1). Catalysed by aspartate aminotransferase: PFY06_06220, PFY06_06240.
  Mercaptopyruvate => 3-Mercaptolactate. 3-Mercaptolactate + NAD+ <=> Mercaptopyruvate + NADH + H+ (R03104, EC 1.1.1.27). Catalysed by L-lactate dehydrogenase: PFY06_00270.
  Mercaptopyruvate => Pyruvate. Mercaptopyruvate + Thioredoxin <=> Hydrogen sulfide + Pyruvate + Thioredoxin disulfide (R03105, EC 2.8.1.2). Catalysed by thiosulfate/3-mercaptopyruvate sulfurtransferase: sseA (PFY06_13145).
  L-Cysteine <=> Mercaptopyruvate. L-Cysteine + 2-Oxoglutarate <=> Mercaptopyruvate + Glutamate (R00896, EC 2.6.1.1). Catalysed by aspartate aminotransferase: PFY06_06220, PFY06_06240.
  L-Cysteate <=> 3-Sulfopyruvate. L-Cysteate + 2-Oxoglutarate <=> 3-Sulfopyruvate + L-Glutamate (R02433, EC 2.6.1.1). Catalysed by aspartate aminotransferase: PFY06_06220, PFY06_06240.
  L-Cystine => Thiocysteine. L-Cystine + H2O <=> Pyruvate + Ammonia + Thiocysteine (R02408, EC 4.4.1.13). Catalysed by cysteine-S-conjugate beta-lyase: PFY06_16650, metC.
  O-Phospho-L-serine <=> 3-Phosphonooxypyruvate. O-Phospho-L-serine + 2-Oxoglutarate <=> 3-Phosphonooxypyruvate + L-Glutamate (R04173, EC 2.6.1.52). Catalysed by phosphoserine aminotransferase: PFY06_11685.
  3-Phosphonooxypyruvate <=> 3-Phospho-D-glycerate. 3-Phospho-D-glycerate + NAD+ <=> 3-Phosphonooxypyruvate + NADH + H+ (R01513, EC 1.1.1.95). Catalysed by D-3-phosphoglycerate dehydrogenase / 2-oxoglutarate reductase: PFY06_18595, PFY06_01750, serA (PFY06_02555), PFY06_07210.
  O-Phospho-L-serine => L-Cysteine. O-Phospho-L-serine + Hydrogen sulfide <=> L-Cysteine + Orthophosphate (R07274, EC 2.5.1.47). Catalysed by cysteine synthase: cysK, PFY06_14350.
  (2R)-3-Sulfolactate <=> 3-Sulfopyruvate. (2R)-3-Sulfolactate + NAD+ <=> 3-Sulfopyruvate + NADH + H+ (R07136, EC 1.1.1.37). Catalysed by malate dehydrogenase: mdh (PFY06_05225).
  (2R)-3-Sulfolactate <=> 3-Sulfopyruvate. (2R)-3-Sulfolactate + NADP+ <=> 3-Sulfopyruvate + NADPH + H+ (R07137, EC 1.1.1.338). Catalysed by (2R)-3-sulfolactate dehydrogenase (NADP+): PFY06_00200.

## Modules complete in this genome
  Cysteine biosynthesis, serine => cysteine (M00021)
